A KEGG organism pathway
Organism: Gallionella capsiferriformans (Prokaryotes > Bacteria > Betaproteobacteria > Gallionella)
Projected from a reference pathway through KEGG orthologs, so not all of it need apply to this organism.

[Reactions]
- Phenylpyruvate <=> L-Phenylalanine. L-Phenylalanine + 2-Oxoglutarate <=> Phenylpyruvate + L-Glutamate (R00694, EC 2.6.1.1, 2.6.1.9). Catalysed by aspartate aminotransferase: Galf_2171; histidinol-phosphate aminotransferase: Galf_0433, Galf_1141.
- D-Phenylalanine <=> Phenylpyruvate. D-Phenylalanine + 2-Oxoglutarate <=> Phenylpyruvate + D-Glutamate (R01582, EC 2.6.1.21). Catalysed by D-alanine transaminase: Galf_2080.
- L-Phenylalanine => 2-Phenylacetamide. L-Phenylalanine + Oxygen <=> 2-Phenylacetamide + CO2 (R00698, EC 1.11.1.21). Catalysed by catalase-peroxidase: Galf_1411.
- L-Phenylalanine => Phenethylamine. L-Phenylalanine <=> Phenethylamine + CO2 (R00699, EC 4.1.1.28). Catalysed by aromatic-L-amino-acid/L-tryptophan decarboxylase: Galf_1039.

This pathway is Phenylalanine metabolism - Gallionella capsiferriformans.
KEGG pathway gca00360
Class: Metabolism > Amino acid metabolism
